Organism: Danio rerio

Receptors in cell-cell communication lists:
- oclna: listed by CellChatDB; OCLN signalling; cell-cell contact; KEGG: mmu04514
- [this ligand]: listed by CellChatDB; OCLN signalling; cell-cell contact; KEGG: mmu04514

Ligand: oclnb